Nitrogen metabolism - Cryptotermes secundus (drywood termite)
KEGG pathway csec00910
Organism: Cryptotermes secundus (drywood termite) (Eukaryotes > Animals > Insects > other Insecta)
Projected from a reference pathway through KEGG orthologs, so not all of it need apply to this organism.
Class: Metabolism > Energy metabolism

[Reactions]
- Ammonia => L-Glutamine. ATP + L-Glutamate + Ammonia <=> ADP + Orthophosphate + L-Glutamine (R00253, EC 6.3.1.2). Catalysed by glutamine synthetase: 111875295.
- L-Glutamate <=> Ammonia. L-Glutamate + NAD+ + H2O <=> 2-Oxoglutarate + Ammonia + NADH + H+ (R00243, EC 1.4.1.3). Catalysed by glutamate dehydrogenase (NAD(P)+): Gdh (111871522).
- L-Glutamate <=> Ammonia. L-Glutamate + NADP+ + H2O <=> 2-Oxoglutarate + Ammonia + NADPH + H+ (R00248, EC 1.4.1.3). Catalysed by glutamate dehydrogenase (NAD(P)+): Gdh.
- L-Glutamine => L-Glutamate. 2 L-Glutamate + NAD+ <=> L-Glutamine + 2-Oxoglutarate + NADH + H+ (R00093, EC 1.4.1.14). Catalysed by glutamate synthase (NADH): 111865708.
- CO2 => HCO3-. HCO3- + H+ <=> CO2 + H2O (R10092, EC 4.2.1.1). Catalysed by carbonic anhydrase: 111863527, 111871813, CAH1 (111872097), 111874432; carbonic anhydrase: CAHbeta (111863198); carbonic anhydrase 2: 111874633; carbonic anhydrase 4: 111866329.
